Aminoacyl-tRNA synthetases in Ottowia oryzae KADR8-3

Genome GCF_003008535.1 (Betaproteobacteria); 22 of 26 orthologous groups present.

- AlaS, Alanyl-tRNA synthetase (COG0013; EC 6.1.1.7): C6570_RS07320 (WP_245896340.1, 876 aa)
  tRNA(Ala) + L-alanine + ATP = L-alanyl-tRNA(Ala) + AMP + diphosphate
- ArgS, Arginyl-tRNA synthetase (COG0018; EC 6.1.1.19): C6570_RS05330 (WP_106702300.1, 567 aa)
  tRNA(Arg) + L-arginine + ATP = L-arginyl-tRNA(Arg) + AMP + diphosphate
- AspS, Aspartyl-tRNA synthetase (COG0173; EC 6.1.1.12): C6570_RS16725 (WP_106704228.1, 597 aa)
  tRNA(Asp) + L-aspartate + ATP = L-aspartyl-tRNA(Asp) + AMP + diphosphate
- CysS, Cysteinyl-tRNA synthetase (COG0215; EC 6.1.1.16): C6570_RS14690 (WP_106703880.1, 458 aa)
  tRNA(Cys) + L-cysteine + ATP = L-cysteinyl-tRNA(Cys) + AMP + diphosphate
- GatA, Asp-tRNAAsn/Glu-tRNAGln amidotransferase A subunit or related amidase (COG0154; EC 6.3.5.7): C6570_RS00960 (WP_106701230.1, 511 aa), C6570_RS02110 (WP_106701624.1, 496 aa), C6570_RS04390 (WP_211297644.1, 450 aa), C6570_RS06260 (WP_106702453.1, 394 aa), C6570_RS15130 (WP_106703954.1, 474 aa)
  L-glutamyl-tRNA(Gln) + L-glutamine + ATP + H2O = L-glutaminyl-tRNA(Gln) + L-glutamate + ADP + phosphate + H(+)
- GatB, Asp-tRNAAsn/Glu-tRNAGln amidotransferase B subunit (COG0064): C6570_RS02105 (WP_106701622.1, 489 aa)
- GatC, Asp-tRNAAsn/Glu-tRNAGln amidotransferase C subunit (COG0721): C6570_RS02115 (WP_106701626.1, 99 aa)
- GlyS, Glycyl-tRNA synthetase beta subunit (COG0751; EC 6.1.1.14): C6570_RS04225 (WP_106704512.1, 752 aa)
  tRNA(Gly) + glycine + ATP = glycyl-tRNA(Gly) + AMP + diphosphate
- GlyQ, Glycyl-tRNA synthetase alpha subunit (COG0752; EC 6.1.1.14): C6570_RS04220 (WP_106702108.1, 307 aa)
  tRNA(Gly) + glycine + ATP = glycyl-tRNA(Gly) + AMP + diphosphate
- HisS, Histidyl-tRNA synthetase (COG0124; EC 6.1.1.21): C6570_RS13460 (WP_106703673.1, 435 aa)
  tRNA(His) + L-histidine + ATP = L-histidyl-tRNA(His) + AMP + diphosphate + H(+)
- IleS, Isoleucyl-tRNA synthetase (COG0060; EC 6.1.1.5): C6570_RS13875 (WP_106703748.1, 980 aa)
  tRNA(Ile) + L-isoleucine + ATP = L-isoleucyl-tRNA(Ile) + AMP + diphosphate
- LeuS, Leucyl-tRNA synthetase (COG0495; EC 6.1.1.4): C6570_RS04755 (WP_106702202.1, 897 aa)
  tRNA(Leu) + L-leucine + ATP = L-leucyl-tRNA(Leu) + AMP + diphosphate
- LysU, Lysyl-tRNA synthetase (class II) (COG1190; EC 6.1.1.6): C6570_RS13255 (WP_106703637.1, 519 aa)
  tRNA(Lys) + L-lysine + ATP = L-lysyl-tRNA(Lys) + AMP + diphosphate
- MetG, Methionyl-tRNA synthetase (COG0143; EC 6.1.1.10): C6570_RS16550 (WP_106704196.1, 710 aa)
  tRNA(Met) + L-methionine + ATP = L-methionyl-tRNA(Met) + AMP + diphosphate
- PheS, Phenylalanyl-tRNA synthetase alpha subunit (COG0016; EC 6.1.1.20): C6570_RS08685 (WP_106702852.1, 357 aa)
  tRNA(Phe) + L-phenylalanine + ATP = L-phenylalanyl-tRNA(Phe) + AMP + diphosphate + H(+)
- PheT, Phenylalanyl-tRNA synthetase beta subunit (COG0072; EC 6.1.1.20): C6570_RS08690 (WP_106702853.1, 813 aa)
  tRNA(Phe) + L-phenylalanine + ATP = L-phenylalanyl-tRNA(Phe) + AMP + diphosphate + H(+)
- ProS, Prolyl-tRNA synthetase (COG0442; EC 6.1.1.15): C6570_RS17285 (WP_106704320.1, 581 aa)
  tRNA(Pro) + L-proline + ATP = L-prolyl-tRNA(Pro) + AMP + diphosphate
- SerS, Seryl-tRNA synthetase (COG0172; EC 6.1.1.11): C6570_RS08145 (WP_106702765.1, 437 aa)
  (1) tRNA(Ser) + L-serine + ATP = L-seryl-tRNA(Ser) + AMP + diphosphate + H(+). (2) tRNA(Sec) + L-serine + ATP = L-seryl-tRNA(Sec) + AMP + diphosphate + H(+)
- TrpS, Tryptophanyl-tRNA synthetase (COG0180; EC 6.1.1.2): C6570_RS15150 (WP_106703958.1, 437 aa)
  tRNA(Trp) + L-tryptophan + ATP = L-tryptophyl-tRNA(Trp) + AMP + diphosphate + H(+)
- TyrS, Tyrosyl-tRNA synthetase (COG0162; EC 6.1.1.1): C6570_RS00375 (WP_106701026.1, 413 aa)
  tRNA(Tyr) + L-tyrosine + ATP = L-tyrosyl-tRNA(Tyr) + AMP + diphosphate + H(+)
- ThrS, Threonyl-tRNA synthetase (COG0441; EC 6.1.1.3): C6570_RS08665 (WP_106702849.1, 635 aa)
  tRNA(Thr) + L-threonine + ATP = L-threonyl-tRNA(Thr) + AMP + diphosphate + H(+)
- ValS, Valyl-tRNA synthetase (COG0525; EC 6.1.1.9): C6570_RS15500 (WP_106704016.1, 1016 aa)
  tRNA(Val) + L-valine + ATP = L-valyl-tRNA(Val) + AMP + diphosphate
Not found in this genome: AsnS (COG0017), GRS1 (COG0423), LysS (COG1384), SepRS (COG2024)
